DTTP biosynthesis in Ligilactobacillus aviarius

Class: Pyrimidine metabolism. Proteins placed by automatic annotation (unreviewed entries).

Member: thymidylate synthase (EC 2.1.1.45). Genes: thyA (LAV01_05260, A0A510WR48)
  dUMP + (6R)-5,10-methylene-5,6,7,8-tetrahydrofolate = 7,8-dihydrofolate + dTMP [RHEA:12104]
